L-arginine biosynthesis in Acetobacterium bakii

Class: Amino-acid biosynthesis. Proteins placed by automatic annotation (unreviewed entries).

Sub-pathway: N(2)-acetyl-L-ornithine from L-glutamate
Step 1 of 4: amino-acid N-acetyltransferase (EC 2.3.1.1); glutamate N-acetyltransferase (EC 2.3.1.35). Genes: argJ (AKG39_05080, A0A0L6U4H3)
  L-glutamate + acetyl-CoA = N-acetyl-L-glutamate + CoA + H(+) [RHEA:24292]
  N(2)-acetyl-L-ornithine + L-glutamate = N-acetyl-L-glutamate + L-ornithine [RHEA:15349]
Step 2 of 4: acetylglutamate kinase (EC 2.7.2.8). Genes: argB (AKG39_05075, A0A0L6U2G3)
  N-acetyl-L-glutamate + ATP = N-acetyl-L-glutamyl 5-phosphate + ADP [RHEA:14629]
Step 3 of 4: N-acetyl-gamma-glutamyl-phosphate reductase (EC 1.2.1.38). Genes: argC (AKG39_05085, A0A0L6U2H9)
  N-acetyl-L-glutamate 5-semialdehyde + phosphate + NADP(+) = N-acetyl-L-glutamyl 5-phosphate + NADPH + H(+) [RHEA:21588]
Step 4 of 4: acetylornithine transaminase (EC 2.6.1.11). Genes: argD (AKG39_05070, A0A0L6U2I0)
  N(2)-acetyl-L-ornithine + 2-oxoglutarate = N-acetyl-L-glutamate 5-semialdehyde + L-glutamate [RHEA:18049]

Sub-pathway: carbamoyl phosphate from bicarbonate
Step 1 of 1: carbamoyl-phosphate synthase (glutamine-hydrolyzing) (EC 6.3.5.5). Genes: carA (AKG39_02975, A0A0L6U3N0)
  hydrogencarbonate + L-glutamine + 2 ATP + H2O = carbamoyl phosphate + L-glutamate + 2 ADP + phosphate + 2 H(+) [RHEA:18633]
  L-glutamine + H2O = L-glutamate + NH4(+) [RHEA:15889]
Step 1 of 1: carbamoyl-phosphate synthase (glutamine-hydrolyzing) (EC 6.3.5.5); carbamoyl-phosphate synthase (ammonia) (EC 6.3.4.16). Genes: carB (AKG39_02970, A0A0L6U464)
  hydrogencarbonate + L-glutamine + 2 ATP + H2O = carbamoyl phosphate + L-glutamate + 2 ADP + phosphate + 2 H(+) [RHEA:18633]
  hydrogencarbonate + NH4(+) + 2 ATP = carbamoyl phosphate + 2 ADP + phosphate + 2 H(+) [RHEA:18029]

Sub-pathway: L-arginine from L-ornithine and carbamoyl phosphate
Step 2 of 3: argininosuccinate synthase (EC 6.3.4.5). Genes: argG (AKG39_05090, A0A0L6U2W5)
  L-citrulline + L-aspartate + ATP = 2-(N(omega)-L-arginino)succinate + AMP + diphosphate + H(+) [RHEA:10932]
Step 3 of 3: argininosuccinate lyase (EC 4.3.2.1). Genes: argH (AKG39_05095, A0A0L6U2H1)
  2-(N(omega)-L-arginino)succinate = fumarate + L-arginine [RHEA:24020]

Not placed at a step:
Other members. Genes: argR (AKG39_00110, A0A0L6U4Z1)
